Organism: Legionella beliardensis. Proteins placed by automatic annotation (unreviewed entries).

Sub-pathway: 7,8-dihydroneopterin triphosphate from GTP
Step 1 of 1: GTP cyclohydrolase I (EC 3.5.4.16). Genes: folE (NCTC13315_02631, A0A378I4F8)
  GTP + H2O = 7,8-dihydroneopterin 3'-triphosphate + formate + H(+) [RHEA:17473]

Pathway: 7,8-dihydroneopterin triphosphate biosynthesis (cofactor biosynthesis) in Legionella beliardensis.
